Gut microbiome atlas model msp_0954: Streptomycin biosynthesis
Organism: unclassified Sutterellaceae (metagenomic species pangenome msp_0954)
5 reactions.
The model file names no subsystems; reactions are grouped by the subsystem or pathway that their identifiers have in BiGG, VMH, KEGG or MetaCyc, so a group may be only a fragment of its pathway.

1. myo-Inositol:NAD+ 2-oxidoreductase (rxn00879), EC 1.1.1.18
   NADH + H+ + 2-Inosose → NAD + L-Inositol  (cytosol)

2. 1D-myo-Inositol 3-phosphate phosphahydrolase (rxn00883), EC 3.1.3.25
   H2O + Inositol 3-phosphate → Phosphate + H+ + L-Inositol  (cytosol)

3. dTDPglucose 4,6-hydro-lyase (rxn01997), EC 4.2.1.46
   dTDPglucose → H2O + dTDP-4-oxo-6-deoxy-D-glucose  (cytosol)

4. dTDP-4-dehydro-6-deoxy-D-glucose 3,5-epimerase (rxn02000), EC 5.1.3.13
   dTDP-4-oxo-6-deoxy-D-glucose ⇌ dTDP-4-oxo-L-rhamnose  (cytosol)

5. dTDP-6-deoxy-L-mannose:NADP+ 4-oxidoreductase (rxn02003), EC 1.1.1.133
   NADPH + H+ + dTDP-4-oxo-L-rhamnose → NADP + dTDP-rhamnose  (cytosol)